A KEGG organism pathway
Organism: Bradyrhizobium septentrionale (Prokaryotes > Bacteria > Alphaproteobacteria > Bradyrhizobium)
Projected from a reference pathway through KEGG orthologs, so not all of it need apply to this organism.

Reaction sequence 1
(1) L-Glutamate => N-Acetyl-L-glutamate. Acetyl-CoA + L-Glutamate <=> CoA + N-Acetyl-L-glutamate (R00259, EC 2.3.1.1). Catalysed by glutamate N-acetyltransferase / amino-acid N-acetyltransferase: argJ (HAP48_0017645).
(2) N-Acetyl-L-glutamate => N-Acetyl-L-glutamate 5-phosphate. ATP + N-Acetyl-L-glutamate <=> ADP + N-Acetyl-L-glutamate 5-phosphate (R02649, EC 2.7.2.8). Catalysed by acetylglutamate kinase: argB (HAP48_0012720).
(3) N-Acetyl-L-glutamate 5-phosphate => N-Acetyl-L-glutamate 5-semialdehyde. N-Acetyl-L-glutamate 5-semialdehyde + Orthophosphate + NADP+ <=> N-Acetyl-L-glutamate 5-phosphate + NADPH + H+ (R03443, EC 1.2.1.38). Catalysed by N-acetyl-gamma-glutamyl-phosphate reductase: argC (HAP48_0037100).
(4) N-Acetyl-L-glutamate 5-semialdehyde => N-Acetylornithine. N-Acetylornithine + 2-Oxoglutarate <=> N-Acetyl-L-glutamate 5-semialdehyde + L-Glutamate (R02283, EC 2.6.1.11). Catalysed by acetylornithine/N-succinyldiaminopimelate aminotransferase: HAP48_0011805, HAP48_0038190.
(5) N-Acetylornithine => L-Ornithine. N-Acetylornithine + H2O <=> Acetate + L-Ornithine (R00669, EC 3.5.1.16). Catalysed by acetylornithine deacetylase: HAP48_0036260, argE (HAP48_0044095), HAP48_0045535. Alternatively: N-Acetylornithine + L-Glutamate <=> L-Ornithine + N-Acetyl-L-glutamate (R02282, EC 2.3.1.35). Catalysed by glutamate N-acetyltransferase / amino-acid N-acetyltransferase: argJ.

Reaction sequence 2
(1) Carbamoyl phosphate + L-Ornithine => L-Citrulline. Carbamoyl phosphate + L-Ornithine <=> Orthophosphate + L-Citrulline (R01398, EC 2.1.3.3). Catalysed by ornithine carbamoyltransferase: argF (HAP48_0011800).
(2) L-Citrulline + L-Aspartate => N-(L-Arginino)succinate. ATP + L-Citrulline + L-Aspartate <=> AMP + Diphosphate + N-(L-Arginino)succinate (R01954, EC 6.3.4.5). Catalysed by argininosuccinate synthase: argG (HAP48_0014590).
(3) N-(L-Arginino)succinate => L-Arginine + Fumarate. N-(L-Arginino)succinate <=> Fumarate + L-Arginine (R01086, EC 4.3.2.1). Catalysed by argininosuccinate lyase: argH (HAP48_0010220).

Reaction sequence 3 (genes listed for only part of it)
(1) Ammonia => L-Glutamine. ATP + L-Glutamate + Ammonia <=> ADP + Orthophosphate + L-Glutamine (R00253, EC 6.3.1.2). Catalysed by glutamine synthetase: HAP48_0011970, HAP48_0036330, glnA (HAP48_0040920).
(2) L-Glutamine => Carbamoyl phosphate. 2 ATP + L-Glutamine + HCO3- + H2O <=> 2 ADP + Orthophosphate + L-Glutamate + Carbamoyl phosphate (R00575, EC 6.3.5.5). Catalysed by carbamoyl-phosphate synthase large subunit: carB (HAP48_0022615); carbamoyl-phosphate synthase small subunit: carA (HAP48_0022650).
(3) Carbamoyl phosphate => L-Citrulline. Reaction R01398 (argF), as in step 1 of reaction sequence 2.
(4) L-Citrulline => N-(L-Arginino)succinate. Reaction R01954 (argG), as in step 2 of reaction sequence 2.
(5) N-(L-Arginino)succinate => L-Arginine. Reaction R01086 (argH), as in step 3 of reaction sequence 2.
(6) L-Arginine => CO2 + Ammonia. Reaction R13308. No gene is listed for this step.

Further reactions
  N-Acetyl-L-citrulline => L-Citrulline. N-Acetyl-L-citrulline + H2O <=> Acetate + L-Citrulline (R09107, EC 3.5.1.16). Catalysed by acetylornithine deacetylase: HAP48_0036260, argE, HAP48_0045535.
  L-Arginine => L-Ornithine + Urea. L-Arginine + H2O <=> L-Ornithine + Urea (R00551, EC 3.5.3.1). Catalysed by arginase: rocF (HAP48_0012210).
  L-Glutamate <=> Ammonia. L-Glutamate + NAD+ + H2O <=> 2-Oxoglutarate + Ammonia + NADH + H+ (R00243, EC 1.4.1.2). Catalysed by glutamate dehydrogenase: HAP48_0024940.
  L-Glutamine => Ammonia. L-Glutamine + H2O <=> L-Glutamate + Ammonia (R00256, EC 3.5.1.2, 6.3.5.5). Catalysed by glutaminase: glsA (HAP48_0034615), glsA (HAP48_0043740); carbamoyl-phosphate synthase large subunit: carB; carbamoyl-phosphate synthase small subunit: carA; phosphoribosylformylglycinamidine synthase subunit PurQ / glutaminase: purQ (HAP48_0046280).
  Urea <=> Urea-1-carboxylate. ATP + Urea + HCO3- <=> ADP + Orthophosphate + Urea-1-carboxylate (R00774, EC 6.3.4.6). Catalysed by urea/guanidine carboxylase: uca (HAP48_0021270).
  Urea-1-carboxylate => CO2. Urea-1-carboxylate + H2O <=> 2 CO2 + 2 Ammonia (R00005, EC 3.5.1.54). Catalysed by allophanate hydrolase: atzF (HAP48_0012065).
  Urea => Ammonia + HCO3-. Urea + 2 H2O <=> HCO3- + 2 Ammonia (R13420, EC 3.5.1.5). Catalysed by urease subunit alpha: ureC (HAP48_0019875); urease subunit beta: HAP48_0019865; urease subunit gamma: HAP48_0019860.
  2-Oxoglutarate => L-Glutamate. L-Aspartate + 2-Oxoglutarate <=> Oxaloacetate + L-Glutamate (R00355, EC 2.6.1.1). Catalysed by aspartate aminotransferase: HAP48_0008860, HAP48_0010245.

Name of this pathway: Arginine biosynthesis - Bradyrhizobium septentrionale
KEGG pathway bsep00220
Class: Metabolism > Amino acid metabolism

Modules complete in this genome
  Ornithine biosynthesis, glutamate => ornithine (M00028)
  Arginine biosynthesis, ornithine => arginine (M00844)
